# Photosynthesis > photophosphorylation > photosystem II > PS-II complex > component PsbM

Organism: Brassica napus
Source: MapMan bin assignment (PLAZA 5.0)

Genes assigned to this bin (2):
- C07p09490
- C04p22630

Identifier: 1.1.1.2.7
Parent bin: Photosynthesis > photophosphorylation > photosystem II > PS-II complex
